Pathway: Cationic antimicrobial peptide (CAMP) resistance - Ralstonia wenshanensis
KEGG pathway rwe01503
Organism: Ralstonia wenshanensis (Prokaryotes > Bacteria > Betaproteobacteria > Ralstonia)
The steps and any description are KEGG's general ones. This genome's genes are matched to them by orthology.
Only part of this genome's gene assignments is listed here.
Class: Human Diseases > Drug resistance: antimicrobial

## Interactions and regulation (reference wiring, genes placed by orthology)
KOL96_00630 [acrA] binds KOL96_07340 [acrB]/KOL96_24455 [acrB].
The complex of KOL96_00630 [acrA] + KOL96_07340 [acrB]/KOL96_24455 [acrB] binds KOL96_11260 [tolC].
lpxA activates KDO2-lipid A.

## Genes
lpxA (KOL96_14635): acyl-ACP--UDP-N-acetylglucosamine O-acyltransferase [K00677; EC 2.3.1.129]
KOL96_19795: N-acetylmuramoyl-L-alanine amidase [K01448; EC 3.5.1.28]
KOL96_00630: efflux RND transporter periplasmic adaptor subunit [K03585]
KOL96_08660: thiol:disulfide interchange protein DsbA/DsbL [K03673; EC 1.8.4.15]
KOL96_13080: peptidyl-prolyl cis-trans isomerase [K03767; EC 5.2.1.8]
KOL96_05375: DegQ family serine endoprotease [K04771; EC 3.4.21.107]
KOL96_12650: DegQ family serine endoprotease [K04771; EC 3.4.21.107]
KOL96_14150: glycosyltransferase [K10012; EC 2.4.2.53]
KOL96_11260: TolC family outer membrane protein [K12340]
mprF (KOL96_03110): bifunctional lysylphosphatidylglycerol flippase/synthetase MprF [K14205; EC 2.3.2.3]
KOL96_07340: efflux RND transporter permease subunit [K18138]
KOL96_24455: efflux RND transporter permease subunit [K18138]
